Ubiquinone biosynthesis in Sphenodon punctatus

Class: Cofactor biosynthesis. Proteins placed by automatic annotation (unreviewed entries).

Member: 2-methoxy-6-polyprenyl-1,4-benzoquinol methylase (EC 2.1.1.201). Genes: COQ5 (A0A8D0HG61)
  a 2-methoxy-6-(all-trans-polyprenyl)benzene-1,4-diol + S-adenosyl-L-methionine = a 5-methoxy-2-methyl-3-(all-trans-polyprenyl)benzene-1,4-diol + S-adenosyl-L-homocysteine + H(+) [RHEA:28286]
Member: 3-demethylubiquinol 3-O-methyltransferase (EC 2.1.1.64); polyprenyldihydroxybenzoate methyltransferase (EC 2.1.1.114). Genes: COQ3 (A0A8D0L218)
  a 3-demethylubiquinol + S-adenosyl-L-methionine = a ubiquinol + S-adenosyl-L-homocysteine + H(+) [RHEA:44380]
  a 3-demethylubiquinone + S-adenosyl-L-methionine = a ubiquinone + S-adenosyl-L-homocysteine [RHEA:81215]
  a 3,4-dihydroxy-5-(all-trans-polyprenyl)benzoate + S-adenosyl-L-methionine = a 4-hydroxy-3-methoxy-5-(all-trans-polyprenyl)benzoate + S-adenosyl-L-homocysteine + H(+) [RHEA:44452]
Member: 4-hydroxybenzoate polyprenyltransferase (EC 2.5.1.39). Genes: COQ2 (A0A8D0H3I3)
  an all-trans-polyprenyl diphosphate + 4-hydroxybenzoate = a 4-hydroxy-3-(all-trans-polyprenyl)benzoate + diphosphate [RHEA:44504]
  all-trans-decaprenyl diphosphate + 4-hydroxybenzoate = 4-hydroxy-3-(all-trans-decaprenyl)benzoate + diphosphate [RHEA:44564]
  all-trans-nonaprenyl diphosphate + 4-hydroxybenzoate = 4-hydroxy-3-(all-trans-nonaprenyl)benzoate + diphosphate [RHEA:17709]
Member: 3-demethoxyubiquinol 3-hydroxylase (EC 1.14.99.60). Genes: COQ7 (A0A8D0GR14)
  a 5-methoxy-2-methyl-3-(all-trans-polyprenyl)benzene-1,4-diol + AH2 + O2 = a 3-demethylubiquinol + A + H2O [RHEA:50908]
Member: 4-hydroxy-3-methoxy-5-polyprenylbenzoate decarboxylase (EC 4.1.1.130). Genes: COQ4 (A0A8D0H981)
  a 4-hydroxy-3-methoxy-5-(all-trans-polyprenyl)benzoate + H(+) = a 2-methoxy-6-(all-trans-polyprenyl)phenol + CO2 [RHEA:81179]
Member: 4-hydroxy-3-polyprenylbenzoate 5-hydroxylase (EC 1.14.15.45); 2-methoxy-6-polyprenylphenol 4-hydroxylase (EC 1.14.15.46). Genes: COQ6 (A0A8D0HN38)
  a 4-hydroxy-3-(all-trans-polyprenyl)benzoate + 2 reduced [2Fe-2S]-[ferredoxin] + O2 + 2 H(+) = a 3,4-dihydroxy-5-(all-trans-polyprenyl)benzoate + 2 oxidized [2Fe-2S]-[ferredoxin] + H2O [RHEA:81195]
  a 2-methoxy-6-(all-trans-polyprenyl)phenol + 2 reduced [2Fe-2S]-[ferredoxin] + O2 + 2 H(+) = a 2-methoxy-6-(all-trans-polyprenyl)benzene-1,4-diol + 2 oxidized [2Fe-2S]-[ferredoxin] + H2O [RHEA:81183]
Other members. Genes: ENSSPUG00000006432.1 (A0A8D0GL27), ENSSPUG00000012924.1 (A0A8D0H4U6)
